EMBL GEMs Dokdonella koreensis DS 123: Exchange and demand reactions
Organism: Dokdonella koreensis DS 123
125 reactions.

Boundary reactions, extracellular space, both ways: D-Glucose; H2O; 2',3'-Cyclic AMP; 2',3'-Cyclic CMP; 2',3'-Cyclic GMP; 2',3'-Cyclic UMP; H+; L-Leucine; 3-Methylbutanoic acid; 3-Oxoadipate; L-alanine-D-glutamate-meso-2,6-diaminoheptanedioate; 4-Hydroxybenzaldehyde; Chloride; Acetaldehyde; Acetate; Choline; Phosphate; Adenosine; Ammonium; 2-Oxoglutarate; D-Alanyl-D-alanine; L-Arginine; Cys-Gly; N-Acetyl-D-glucosamine(anhydrous)N-Acetylmuramic acid; Fe3+; L-Lysine; Ornithine; L-Aspartate; Arsenite; Arsenate; Potassium; Methanol; Butyrate (n-C4:0); Benzaldehyde; Benzoate; Calcium; Choline sulfate; Citrate; Magnesium; Mn2+; Co2+; Zinc; Succinate; Formate; Cold adapted KDO(2)-lipid (A); Oxalate; CO2; Coprogen; Coprogen unloaded (no Fe(III)); Cu2+; O2; L-Glutamate; Cytidine; Diacetyl; Deoxyadenosine; Decanoate (n-C10:0); Deoxycytidine; Dodecanoate (n-C12:0); D-Lactate; Deoxyuridine; Phosphoethanolamine KDO(2)-lipid (A); D-Galacturonate; Hexadecanoate (n-C16:0); Hexadecenoate (n-C16:1); Octadecanoate (n-C18:0); Octadecenoate (n-C18:1); Tetradecanoate (n-C14:0); Ethanol; H2; Formaldehyde; Fe2+; Enterochelin; Fe-enterobactin; D-Fructose; Fumarate; D-Glucose 1-phosphate; Sn-Glycero-3-phosphoethanolamine; Glycerophosphoglycerol; D-Gluconate; D-Glucuronate; Glycerol; Guanine; Hydrogen sulfide; 4-Hydroxyphenylacetate; Hypoxanthine; Taurine; Isobutyrate; L-Isoleucine; KDO(2)-lipid IV(A); L-Methionine; Molybdate; NMN; Nitrite; N Ribosylnicotinamide C11H15N2O5; Nitrate; Uridine; Octanoate (n-C8:0); Phenylacetic acid; Propionate (n-C3:0); L-Prolinylglycine; Pyridoxine; Pyruvate; Sulfate; L-Tyrosine; L-Valine; Spermidine; Urea; Shikimate; Sulfite; Sulfur; D-tartrate; Thymidine; Toluene; Thiosulfate; Tetradecenoate (n-C14:1); Uracil; Xanthine.
Boundary reactions, cytosol, leaves the system: 2-Octaprenyl-6-hydroxyphenol; P-Cresol; 4-Hydroxy-benzyl alcohol; 5'-deoxyribose; Bis-molybdopterin guanine dinucleotide; Heme O; Lipoate (protein bound); Siroheme.